IMP biosynthesis via de novo pathway in Nyctiprogne leucopyga

Class: Purine metabolism. Proteins placed by automatic annotation (unreviewed entries).

Sub-pathway: 5-amino-1-(5-phospho-D-ribosyl)imidazole-4-carboxamide from 5-amino-1-(5-phospho-D-ribosyl)imidazole-4-carboxylate
Step 2 of 2: adenylosuccinate lyase (EC 4.3.2.2). Genes: Adsl (NYCLEU_R07988, A0A7L4CBH2)
  (2S)-2-[5-amino-1-(5-phospho-beta-D-ribosyl)imidazole-4-carboxamido]succinate = 5-amino-1-(5-phospho-beta-D-ribosyl)imidazole-4-carboxamide + fumarate [RHEA:23920]
  N(6)-(1,2-dicarboxyethyl)-AMP = fumarate + AMP [RHEA:16853]

Sub-pathway: IMP from 5-formamido-1-(5-phospho-D-ribosyl)imidazole-4-carboxamide
Step 1 of 1: IMP cyclohydrolase (EC 3.5.4.10); phosphoribosylaminoimidazolecarboxamide formyltransferase (EC 2.1.2.3). Genes: Atic (NYCLEU_R01227, A0A7L4CDL0)
  IMP + H2O = 5-formamido-1-(5-phospho-D-ribosyl)imidazole-4-carboxamide [RHEA:18445]
  (6R)-10-formyltetrahydrofolate + 5-amino-1-(5-phospho-beta-D-ribosyl)imidazole-4-carboxamide = 5-formamido-1-(5-phospho-D-ribosyl)imidazole-4-carboxamide + (6S)-5,6,7,8-tetrahydrofolate [RHEA:22192]
  10-formyldihydrofolate + 5-amino-1-(5-phospho-beta-D-ribosyl)imidazole-4-carboxamide = 5-formamido-1-(5-phospho-D-ribosyl)imidazole-4-carboxamide + 7,8-dihydrofolate [RHEA:59144]

Sub-pathway: N(1)-(5-phospho-D-ribosyl)glycinamide from 5-phospho-alpha-D-ribose 1-diphosphate
Step 1 of 2: amidophosphoribosyltransferase (EC 2.4.2.14). Genes: Ppat (NYCLEU_R05120, A0A7L4CCM0)
  5-phospho-beta-D-ribosylamine + L-glutamate + diphosphate = 5-phospho-alpha-D-ribose 1-diphosphate + L-glutamine + H2O [RHEA:14905]

Not placed at a step:
Other members. Genes: Airc (NYCLEU_R07996, A0A7L4CBX8), Gart_0 (NYCLEU_R10825, A0A7L4CIN8)
